# Chromatin organisation > nucleosome remodeling > CHD chromatin remodeling activities > CHD3-type chromatin remodeling factor (PKL/PKR)

Organism: Setaria viridis
Source: MapMan bin assignment (PLAZA 5.0)

Genes assigned to this bin (2):
- LOC117842392 (protein CHROMATIN REMODELING 4)
- LOC117851904 (CHD3-type chromatin-remodeling factor PICKLE)

Identifier: 12.4.7.2
Parent bin: Chromatin organisation > nucleosome remodeling > CHD chromatin remodeling activities
